Phytohormone action > signalling peptides > NCRP (non-cysteine-rich-peptide) category > CIF-peptide activity > TWS-precursor polypeptide (TWS1)
Eucalyptus grandis, MapMan bin assignment (PLAZA 5.0)

Identifier: 11.10.1.4.1
Parent bin: Phytohormone action > signalling peptides > NCRP (non-cysteine-rich-peptide) category > CIF-peptide activity

Genes assigned to this bin (1):
- LOC104447818 (uncharacterized LOC104447818)
